NAD(+) biosynthesis in Talaromyces stipitatus ATCC 10500

Class: Cofactor biosynthesis. Proteins placed by automatic annotation (unreviewed entries).

Sub-pathway: NAD(+) from nicotinamide D-ribonucleotide
Step 1 of 1: nicotinamide-nucleotide adenylyltransferase (EC 2.7.7.1). Genes: TSTA_071960 (B8LTX0)
  beta-nicotinamide D-ribonucleotide + ATP + H(+) = diphosphate + NAD(+) [RHEA:21360]

Sub-pathway: nicotinate D-ribonucleotide from nicotinate
Step 1 of 1: nicotinate phosphoribosyltransferase (EC 6.3.4.21). Genes: TSTA_090430 (B8M124)
  5-phospho-alpha-D-ribose 1-diphosphate + nicotinate + ATP + H2O = nicotinate beta-D-ribonucleotide + ADP + phosphate + diphosphate [RHEA:36163]

Sub-pathway: quinolinate from L-kynurenine
Step 1 of 3: kynurenine 3-monooxygenase (EC 1.14.13.9). Genes: BNA4 (TSTA_014010, B8MGS2)
  L-kynurenine + NADPH + O2 + H(+) = 3-hydroxy-L-kynurenine + NADP(+) + H2O [RHEA:20545]
Step 2 of 3: kynureninase (EC 3.7.1.3). Genes: BNA5 (TSTA_037370, B8M8K3), BNA5 (TSTA_043970, B8MKT0)
  L-kynurenine + H2O = anthranilate + L-alanine + H(+) [RHEA:16813]
  3-hydroxy-L-kynurenine + H2O = 3-hydroxyanthranilate + L-alanine + H(+) [RHEA:25143]
Step 3 of 3: 3-hydroxyanthranilate 3,4-dioxygenase (EC 1.13.11.6). Genes: BNA1 (TSTA_012480, B8MF40)
  3-hydroxyanthranilate + O2 = (2Z,4Z)-2-amino-3-carboxymuconate 6-semialdehyde [RHEA:17953]

Sub-pathway: nicotinate D-ribonucleotide from quinolinate
Step 1 of 1: nicotinate-nucleotide diphosphorylase (carboxylating) (EC 2.4.2.19). Genes: TSTA_103520 (B8MNP1)
  nicotinate beta-D-ribonucleotide + CO2 + diphosphate = quinolinate + 5-phospho-alpha-D-ribose 1-diphosphate + 2 H(+) [RHEA:12733]

Sub-pathway: deamido-NAD(+) from nicotinate D-ribonucleotide
Step 1 of 1: nicotinate-nucleotide adenylyltransferase (EC 2.7.7.18); nicotinamide-nucleotide adenylyltransferase (EC 2.7.7.1). Genes: TSTA_092340 (B8M316)
  nicotinate beta-D-ribonucleotide + ATP + H(+) = deamido-NAD(+) + diphosphate [RHEA:22860]
  beta-nicotinamide D-ribonucleotide + ATP + H(+) = diphosphate + NAD(+) [RHEA:21360]

Sub-pathway: NAD(+) from deamido-NAD(+) (L-Gln route)
Step 1 of 1: NAD(+) synthase (glutamine-hydrolyzing) (EC 6.3.5.1). Genes: TSTA_095570 (B8M3D6)
  deamido-NAD(+) + L-glutamine + ATP + H2O = L-glutamate + AMP + diphosphate + NAD(+) + H(+) [RHEA:24384]
